Thiamine diphosphate biosynthesis in Hydrogenoanaerobacterium saccharovorans

Class: Cofactor biosynthesis. Proteins placed by automatic annotation (unreviewed entries).

Sub-pathway: 4-methyl-5-(2-phosphoethyl)-thiazole from 5-(2-hydroxyethyl)-4-methylthiazole
Step 1 of 1: hydroxyethylthiazole kinase (EC 2.7.1.50). Genes: thiM (SAMN05216180_2935, A0A1H8E8M3)
  5-(2-hydroxyethyl)-4-methylthiazole + ATP = 4-methyl-5-(2-phosphooxyethyl)-thiazole + ADP + H(+) [RHEA:24212]

Sub-pathway: thiamine phosphate from 4-amino-2-methyl-5-diphosphomethylpyrimidine and 4-methyl-5-(2-phosphoethyl)-thiazole
Step 1 of 1: thiamine phosphate synthase (EC 2.5.1.3). Genes: thiE (SAMN05216180_2934, A0A1H8E8J5)
  2-[(2R,5Z)-2-carboxy-4-methylthiazol-5(2H)-ylidene]ethyl phosphate + 4-amino-2-methyl-5-(diphosphooxymethyl)pyrimidine + 2 H(+) = thiamine phosphate + CO2 + diphosphate [RHEA:47844]
  4-methyl-5-(2-phosphooxyethyl)-thiazole + 4-amino-2-methyl-5-(diphosphooxymethyl)pyrimidine + H(+) = thiamine phosphate + diphosphate [RHEA:22328]
  2-(2-carboxy-4-methylthiazol-5-yl)ethyl phosphate + 4-amino-2-methyl-5-(diphosphooxymethyl)pyrimidine + 2 H(+) = thiamine phosphate + CO2 + diphosphate [RHEA:47848]

Not placed at a step:
Member: tRNA uracil 4-sulfurtransferase (EC 2.8.1.4). Genes: thiI (SAMN05216180_2058, A0A1H8BRF6)
  [ThiI sulfur-carrier protein]-S-sulfanyl-L-cysteine + a uridine in tRNA + 2 reduced [2Fe-2S]-[ferredoxin] + ATP + H(+) = [ThiI sulfur-carrier protein]-L-cysteine + a 4-thiouridine in tRNA + 2 oxidized [2Fe-2S]-[ferredoxin] + AMP + diphosphate [RHEA:24176]
  [ThiS sulfur-carrier protein]-C-terminal Gly-Gly-AMP + S-sulfanyl-L-cysteinyl-[cysteine desulfurase] + AH2 = [ThiS sulfur-carrier protein]-C-terminal-Gly-aminoethanethioate + L-cysteinyl-[cysteine desulfurase] + A + AMP + 2 H(+) [RHEA:43340]
